L-alanine degradation II (to D-lactate)

Organism: Salvia miltiorrhiza Bunge
Source: RedsageCyc enzyme list, placed on PMN pathways by enzyme name (computationally predicted pathway/genome database)

Reaction steps:
1. L-alanine + 2-oxoglutarate <=> pyruvate + L-glutamate (EC 2.6.1.2; ALANINE-AMINOTRANSFERASE-RXN)
   no enzyme is linked to this step in the database
2. L-glutamate + H2O + NAD+ => 2-oxoglutarate + ammonium + NADH + H+ (EC 1.4.1.2; GLUTAMATE-DEHYDROGENASE-RXN)
   enzyme: NAD-dependent glutamate dehydrogenase, encoded by SMIL_00028391, SMIL_00021707
3. pyruvate + NADH + H+ <=> (R)-lactate + NAD+ (EC 1.1.1.28; DLACTDEHYDROGNAD-RXN)
   no enzyme is linked to this step in the database
   follows step 1

Genes (2): SMIL_00028391, SMIL_00021707

Identifier: ALACAT2-PWY
Pathway class: L-alanine Degradation
Evidence in the reference record: computational

Summary (from the reference record of this pathway):
Summary from MetaCyc: Some anaerobic bacteria can ferment amino acids. [Clostridium] propionicum can ferment L-alanine as shown in this pathway and the associated pathway link. The amino group of L-alanine is transferred to 2-oxoglutarate, resulting in the formation of pyruvate and L-glutamate. 2-oxoglutarate is regenerated by NAD-dependent glutamate dehydrogenase, producing ammonia. pyruvate is reduced to (R)-lactate ((R)-lactate), which is subsequently reduced to propanoate. Pyruvate can also be oxidized to acetate and CO2 [PMID 6586495, 12603323, 11784332]. For information about the full pathway, see L-alanine fermentation to propanoate and acetate.
